# Lipopolysaccharide biosynthesis - Psychrobacter arcticus
KEGG pathway par00540
Organism: Psychrobacter arcticus (Prokaryotes > Bacteria > other Gammaproteobacteria > Psychrobacter)
Derived from the reference map by orthology, which does not show that the pathway is active here.
Class: Metabolism > Glycan biosynthesis and metabolism

## KDO2-lipid A biosynthesis, Raetz pathway, LpxL-LpxM type (module M00060, partly present)
1) UDP-N-acetyl-alpha-D-glucosamine => UDP-3-O-(3-hydroxytetradecanoyl)-N-acetylglucosamine. (3R)-3-Hydroxytetradecanoyl-[acyl-carrier protein] + UDP-N-acetyl-alpha-D-glucosamine <=> Acyl-carrier protein + UDP-3-O-(3-hydroxytetradecanoyl)-N-acetylglucosamine (R04567, EC 2.3.1.129). Catalysed by UDP-N-acetylglucosamine acyltransferase: lpxA (Psyc_1526).
2) UDP-3-O-(3-hydroxytetradecanoyl)-N-acetylglucosamine => UDP-3-O-(3-hydroxytetradecanoyl)-D-glucosamine. UDP-3-O-(3-hydroxytetradecanoyl)-N-acetylglucosamine + H2O <=> UDP-3-O-(3-hydroxytetradecanoyl)-D-glucosamine + Acetate (R04587, EC 3.5.1.108). Catalysed by UDP-3-O-[3-hydroxymyristoyl] N-acetylglucosamine deacetylase: lpxC (Psyc_1744).
3) UDP-3-O-(3-hydroxytetradecanoyl)-D-glucosamine => UDP-2,3-bis(3-hydroxytetradecanoyl)glucosamine. UDP-3-O-(3-hydroxytetradecanoyl)-D-glucosamine + (3R)-3-Hydroxytetradecanoyl-[acyl-carrier protein] <=> UDP-2,3-bis(3-hydroxytetradecanoyl)glucosamine + Acyl-carrier protein (R04550, EC 2.3.1.191). Catalysed by UDP-3-O-[3-hydroxymyristoyl] glucosamine N-acyltransferase: lpxD (Psyc_1528).
4) UDP-2,3-bis(3-hydroxytetradecanoyl)glucosamine => Lipid X. UDP-2,3-bis(3-hydroxytetradecanoyl)glucosamine + H2O <=> UMP + Lipid X (R04549, EC 3.6.1.54). Catalysed by UDP-2,3-diacylglucosamine hydrolase: Psyc_0692.
5) UDP-2,3-bis(3-hydroxytetradecanoyl)glucosamine + Lipid X => Lipid A disaccharide. UDP-2,3-bis(3-hydroxytetradecanoyl)glucosamine + Lipid X <=> UDP + Lipid A disaccharide (R04606, EC 2.4.1.182). Catalysed by lipid-A-disaccharide synthase: lpxB (Psyc_0911).
6) Lipid A disaccharide => 2,3,2'3'-Tetrakis(3-hydroxytetradecanoyl)-D-glucosaminyl-1,6-beta-D-glucosamine 1,4'-bisphosphate. ATP + Lipid A disaccharide <=> ADP + 2,3,2'3'-Tetrakis(3-hydroxytetradecanoyl)-D-glucosaminyl-1,6-beta-D-glucosamine 1,4'-bisphosphate (R04657, EC 2.7.1.130). Catalysed by tetraacyldisaccharide 4'-kinase: lpxK (Psyc_1315).
7) 2,3,2'3'-Tetrakis(3-hydroxytetradecanoyl)-D-glucosaminyl-1,6-beta-D-glucosamine 1,4'-bisphosphate => 3-Deoxy-D-manno-octulosonyl-lipid IV(A). 2,3,2'3'-Tetrakis(3-hydroxytetradecanoyl)-D-glucosaminyl-1,6-beta-D-glucosamine 1,4'-bisphosphate + CMP-3-deoxy-D-manno-octulosonate <=> 3-Deoxy-D-manno-octulosonyl-lipid IV(A) + CMP (R04658, EC 2.4.99.12). Catalysed by 3-deoxy-D-manno-octulosonic-acid transferase: kdtA (Psyc_1549).
8) 3-Deoxy-D-manno-octulosonyl-lipid IV(A) => KDO2-lipid IVA. 3-Deoxy-D-manno-octulosonyl-lipid IV(A) + CMP-3-deoxy-D-manno-octulosonate <=> KDO2-lipid IVA + CMP (R05074, EC 2.4.99.13). Catalysed by 3-deoxy-D-manno-octulosonic-acid transferase: kdtA.
9) KDO2-lipid IVA => Lauroyl-KDO2-lipid IV(A). Dodecanoyl-[acyl-carrier protein] + KDO2-lipid IVA <=> Lauroyl-KDO2-lipid IV(A) + Acyl-carrier protein (R05146, EC 2.3.1.241). Catalysed by Kdo2-lipid IVA lauroyltransferase/acyltransferase: Psyc_1204, Psyc_1567.
10) Lauroyl-KDO2-lipid IV(A) => KDO2-lipid A. Reaction R05075. No gene is listed for this step.

## Further reactions
* 1-Dephospho-KDO2-lipid A => 1-PEtN-KDO2-lipid A. Phosphatidylethanolamine + 1-Dephospho-KDO2-lipid A <=> Diacylglycerol + 1-PEtN-KDO2-lipid A (R12202, EC 2.7.8.43). Catalysed by lipid A ethanolaminephosphotransferase: Psyc_1161.
* KDO2-lipid A => KDO2-lipid A 1-(2-aminoethyl diphosphate). Phosphatidylethanolamine + KDO2-lipid A <=> Diacylglycerol + KDO2-lipid A 1-(2-aminoethyl diphosphate) (R11555, EC 2.7.8.43). Catalysed by lipid A ethanolaminephosphotransferase: Psyc_1161.
* KDO2-lipid A 1-(2-aminoethyl diphosphate) => KDO2-lipid A 1,4'-bis(2-aminoethyl diphosphate). Phosphatidylethanolamine + KDO2-lipid A 1-(2-aminoethyl diphosphate) <=> Diacylglycerol + KDO2-lipid A 1,4'-bis(2-aminoethyl diphosphate) (R11557, EC 2.7.8.43). Catalysed by lipid A ethanolaminephosphotransferase: Psyc_1161.
* Octadecanoyl-[acyl-carrier protein] + H. pylori KDO2-lipid IVA <=> Stearoyl-KDO2-lipid IVA + Acyl-carrier protein (R12193, EC 2.3.1.-). Catalysed by Kdo2-lipid IVA lauroyltransferase/acyltransferase: Psyc_1204, Psyc_1567.
* 3-Deoxy-D-manno-octulosonyl-lipid IV(A) + CMP-3-deoxy-D-manno-octulosonate <=> Di[3-deoxy-D-manno-octulosonyl]-lipid IV(A) + CMP (R06285, EC 2.4.99.13). Catalysed by 3-deoxy-D-manno-octulosonic-acid transferase: kdtA.
